DNA damage response > nucleotide excision repair (NER) > multi-functional TFIIh complex > core module > subunit SSL2/XPB
Tarenaya hassleriana, MapMan bin assignment (PLAZA 5.0)

Identifier: 14.6.3.2.3
Parent bin: DNA damage response > nucleotide excision repair (NER) > multi-functional TFIIh complex > core module

Genes assigned to this bin (1):
- THA.LOC104817891
